Cell wall polysaccharide biosynthesis in Phytohabitans houttuyneae

Class: Cell wall biogenesis. Proteins placed by automatic annotation (unreviewed entries).

Other members. Genes: aftA (Phou_096840, A0A6V8KNQ8)
